# Degradation of flavonoids - Marinimicrobium sp. C6131
KEGG pathway mke00946
Organism: Marinimicrobium sp. C6131 (Prokaryotes > Bacteria > other Gammaproteobacteria > Marinimicrobium)
Projected from a reference pathway through KEGG orthologs, so not all of it need apply to this organism.
Class: Metabolism > Biosynthesis of other secondary metabolites

Flavonoids are polyphenolic compounds with the C6-C3-C6 skeleton structure. Natural flavonoids, including their O-glycoside and C-glycoside forms, are synthesized as plant secondary metabolites and thus ubiquitously found in foods of plant origin. Because of the potential health benefits of dietary flavonoids, there has been much interest in characterizing the involvement of gut microbiome and identifying key metabolites and their interactions. For example, equol metabolized from soy products is known to have estrogenic activity.

## Reactions
* Daidzin => Daidzein. Daidzin + H2O <=> Daidzein + beta-D-Glucose (R13051, EC 3.2.1.21). Catalysed by beta-glucosidase: OOT55_06380, OOT55_12010, bglX (OOT55_15270).
* Genistin => Genistein. Genistin + H2O <=> Genistein + beta-D-Glucose (R13052, EC 3.2.1.21). Catalysed by beta-glucosidase: OOT55_06380, OOT55_12010, bglX.
* Isoquercitrin => Quercetin. Isoquercitrin + H2O <=> Quercetin + beta-D-Glucose (R13065, EC 3.2.1.21). Catalysed by beta-glucosidase: OOT55_06380, OOT55_12010, bglX.
* Naringenin 7-O-beta-D-glucoside => Naringenin. Naringenin 7-O-beta-D-glucoside + H2O <=> Naringenin + beta-D-Glucose (R13081, EC 3.2.1.21). Catalysed by beta-glucosidase: OOT55_06380, OOT55_12010, bglX.
